Organism: Digitaria exilis
Source: MapMan bin assignment (PLAZA 5.0)

Genes assigned to this bin (6):
Dexi9A01G0037520, Dexi3A01G0015410, Dexi7A01G0000100, Dexi9B01G0036370, Dexi3B01G0015660, Dexi7B01G0000820

MapMan bin: Cell wall organisation > hemicellulose > xylan > modification and degradation > O-acetyltransferase (RWA)
Identifier: 21.2.2.2.1
Parent bin: Cell wall organisation > hemicellulose > xylan > modification and degradation
